Carbohydrate-active enzymes of one genome, by CAZy family (locus or protein name [GenBank protein]).
Glycoside Hydrolases (GH) in 57 proteins; GlycosylTransferases (GT) in 69 proteins; Polysaccharide Lyases (PL) in 1 proteins; Carbohydrate Esterases (CE) in 7 proteins; Carbohydrate-Binding Modules (CBM) in 7 proteins

GH1 (1): U8C35_17715 [WQO58453.1]
GH2 (2): U8C35_29745 [WQO63072.1]; U8C35_12395 [WQO57490.1]
GH3 (1): U8C35_08855 (NagZ) [WQO60498.1]
GH4 (3): U8C35_29680 [WQO63059.1]; U8C35_29705 [WQO63064.1]; U8C35_35660 [WQO62818.1]
GH8 (1): U8C35_20345 [WQO61433.1]
GH13 (4): U8C35_36625 [WQO62997.1]; U8C35_30255 [WQO63168.1]; U8C35_15035 [WQO57965.1]; U8C35_03695 [WQO59573.1]
GH15 (1): U8C35_24550 [WQO61071.1]
GH16 (2): U8C35_33185 [WQO62379.1]; U8C35_33070 [WQO62357.1]
GH19 (7): U8C35_09475 [WQO60603.1]; U8C35_24980 (fragment) [WQO61125.1]; U8C35_10310 [WQO57121.1]; U8C35_07840 [WQO60323.1]; U8C35_03185 [WQO59481.1]; U8C35_09865 [WQO60672.1]; U8C35_18255 [WQO58545.1]
GH20 (1): U8C35_34355 [WQO62583.1]
GH23 (4): U8C35_09040 [WQO60529.1]; U8C35_05775 [WQO60775.1]; U8C35_13910 [WQO57759.1]; U8C35_13935 [WQO57764.1]
GH25 (3): U8C35_32895 [WQO63643.1]; U8C35_04820 [WQO59776.1]; U8C35_13955 [WQO57768.1]
GH26 (1): U8C35_32095 [WQO63506.1]
GH33 (1): U8C35_30525 [WQO63219.1]
GH43+CBM91 (1): U8C35_12330 [WQO57478.1]
GH51 (1): U8C35_33230 [WQO62388.1]
GH94 (1): U8C35_19090 [WQO58701.1]
GH102 (1): U8C35_00045 [WQO58911.1]
GH103 (4): U8C35_13960 [WQO57769.1]; U8C35_17040 [WQO58330.1]; U8C35_01185 [WQO59114.1]; U8C35_20045 [WQO58878.1]
GH127 (1): U8C35_29590 [WQO63041.1]
GH144 (1): U8C35_19085 [WQO58700.1]
GH148 (1): U8C35_35825 [WQO62849.1]
GH154 (1): U8C35_32480 [WQO63575.1]
GH172 (1): U8C35_14995 [WQO57957.1]
GHnc (6): U8C35_31015 [WQO63310.1]; U8C35_12825 [WQO57563.1]; U8C35_03590 [WQO60764.1]; U8C35_25275 [WQO61163.1]; U8C35_14525 [WQO57870.1]; U8C35_11955 [WQO57406.1]
GT1 (2): U8C35_34645 [WQO62630.1]; U8C35_34635 [WQO62628.1]
GT2 (15): U8C35_33050 [WQO63671.1]; U8C35_33060 (ExoA) [WQO63673.1]; U8C35_32085 [WQO63504.1]; U8C35_36445 [WQO62964.1]; U8C35_31810 [WQO63456.1]; U8C35_33055 [WQO63672.1]; U8C35_34215 [WQO62560.1]; U8C35_05695 [WQO59937.1]; U8C35_20335 (BcsA) [WQO61432.1]; U8C35_25375 (NodC) [WQO61177.1]; U8C35_33100 [WQO62362.1]; U8C35_34075 [WQO62535.1]; U8C35_33090 [WQO62360.1]; U8C35_34220 [WQO62561.1]; U8C35_03665 [WQO59567.1]
GT2+GT4 (1): U8C35_34040 [WQO62528.1]
GT4 (19): U8C35_35840 [WQO63724.1]; U8C35_34750 [WQO62651.1]; U8C35_30995 [WQO63307.1]; U8C35_35845 [WQO62851.1]; U8C35_34640 [WQO62629.1]; U8C35_34700 [WQO62641.1]; U8C35_34710 [WQO62643.1]; U8C35_30345 [WQO63184.1]; U8C35_34790 [WQO62657.1]; U8C35_09090 [WQO60537.1]; U8C35_09095 [WQO60538.1]; U8C35_34050 [WQO62530.1]; U8C35_22745 [WQO61821.1]; U8C35_34085 [WQO62537.1]; U8C35_09085 [WQO60536.1]; U8C35_33365 [WQO62414.1]; U8C35_06990 [WQO60173.1]; U8C35_34100 [WQO62540.1]; U8C35_22740 (GlF) (fragment) [WQO61923.1]
GT4+GH1 (1): U8C35_22750 [WQO61822.1]
GT5 (2): U8C35_36295 (GlgA) [WQO62936.1]; U8C35_17490 (GlgA) [WQO58411.1]
GT8 (1): U8C35_16665 [WQO58259.1]
GT19 (1): U8C35_08770 (LpxB) [WQO60482.1]
GT20 (1): U8C35_24180 (OtsA) [WQO61017.1]
GT28 (1): U8C35_13800 (MurG) [WQO57738.1]
GT30 (1): U8C35_04515 (WaaA) [WQO59721.1]
GT35 (1): U8C35_17475 [WQO60853.1]
GT51 (7): U8C35_34480 (PbpC) [WQO62603.1]; U8C35_00935 [WQO59070.1]; U8C35_07530 [WQO60262.1]; U8C35_02930 [WQO59431.1]; U8C35_05540 [WQO59908.1]; U8C35_19745 (MtgA) [WQO58821.1]; U8C35_21145 [WQO61577.1]
GT73 (1): U8C35_32670 [WQO63606.1]
GT83 (2): U8C35_32680 [WQO63608.1]; U8C35_05690 [WQO59936.1]
GT84+GH189+GH94 (1): U8C35_19910 (NdvB) [WQO58852.1]
GT107 (3): U8C35_32755 [WQO63621.1]; U8C35_32825 [WQO63632.1]; U8C35_07835 [WQO60322.1]
GT119 (1): U8C35_13805 (FtsW) [WQO57739.1]
GTnc (7): U8C35_32760 [WQO63622.1]; U8C35_30990 [WQO63306.1]; U8C35_32655 [WQO63603.1]; U8C35_34095 [WQO62539.1]; U8C35_12840 [WQO57566.1]; U8C35_04660 [WQO59748.1]; U8C35_22735 [WQO61820.1]
PL1 (1): U8C35_34765 [WQO62654.1]
CE4 (4): U8C35_34530 (PuuE) [WQO62611.1]; U8C35_35175 (PuuE) [WQO62729.1]; U8C35_21705 (PuuE) [WQO61667.1]; U8C35_25370 (NodB) [WQO61176.1]
CE9 (1): U8C35_01050 (NagA) [WQO59091.1]
CE11 (1): U8C35_13755 (LpxC) [WQO57731.1]
CE14 (1): U8C35_12285 [WQO57469.1]
CBM48+GH13 (3): U8C35_35580 (GlgX) [WQO62803.1]; U8C35_17480 (GlgB) [WQO58409.1]; U8C35_17500 (GlgX) [WQO58412.1]
CBM50 (3): U8C35_00240 (LysM) [WQO58947.1]; U8C35_06020 [WQO59994.1]; U8C35_16950 [WQO58312.1]

Together, these records describe Sinorhizobium medicae ml42.